Organism: Muricoccus nepalensis. Proteins placed by automatic annotation (unreviewed entries).

Sub-pathway: adenosylcobalamin from cob(II)yrinate a,c-diamide
Step 2 of 7: corrinoid adenosyltransferase (EC 2.5.1.17). Genes: EAH89_11480 (A0A502G7F2)
  2 cob(II)yrinate a,c diamide + reduced [electron-transfer flavoprotein] + 2 ATP = 2 adenosylcob(III)yrinate a,c-diamide + 2 triphosphate + oxidized [electron-transfer flavoprotein] + 3 H(+) [RHEA:11528]
  2 cob(II)alamin + reduced [electron-transfer flavoprotein] + 2 ATP = 2 adenosylcob(III)alamin + 2 triphosphate + oxidized [electron-transfer flavoprotein] + 3 H(+) [RHEA:28671]

Pathway: adenosylcobalamin biosynthesis (cofactor biosynthesis) in Muricoccus nepalensis.
